A KEGG organism pathway
Organism: Leptotrichia buccalis (Prokaryotes > Bacteria > Fusobacteriota > Leptotrichia)
Projected from a reference pathway through KEGG orthologs, so not all of it need apply to this organism.

## Genes
Lebu_1206: Exonuclease RNase T and DNA polymerase III [K02342; EC 2.7.7.7]
Lebu_0463: DNA polymerase III, alpha subunit [K02337; EC 2.7.7.7]
Lebu_0497: DNA polymerase III, alpha subunit [K03763; EC 2.7.7.7]
Lebu_2053: DNA polymerase III, subunits gamma and tau [K02343; EC 2.7.7.7]
Lebu_2064: ATPase and helicase subunits involved in DNA replication [K02341; EC 2.7.7.7]
Lebu_1817: DNA polymerase III delta [K02340; EC 2.7.7.7]
Lebu_1267: DNA polymerase III, beta subunit [K02338; EC 2.7.7.7]
Lebu_2055: replicative DNA helicase [K02314; EC 5.6.2.3]
Lebu_1887: DNA primase [K02316; EC 2.7.7.101]
Lebu_0211: single-strand binding protein [K03111]
Lebu_1400: Ribonuclease H [K03470; EC 3.1.26.4]
Lebu_1168: DNA ligase, NAD-dependent [K01972; EC 6.5.1.2]

The pathway described above: DNA replication - Leptotrichia buccalis
KEGG pathway lba03030
Class: Genetic Information Processing > Replication and repair

A complex network of interacting proteins and enzymes is required for DNA replication. Generally, DNA replication follows a multistep enzymatic pathway. At the DNA replication fork, a DNA helicase (DnaB or MCM complex) precedes the DNA synthetic machinery and unwinds the duplex parental DNA in cooperation with the SSB or RPA. On the leading strand, replication occurs continuously in a 5 to 3 direction, whereas on the lagging strand, DNA replication occurs discontinuously by synthesis and joining of short Okazaki fragments. In prokaryotes, the leading strand replication apparatus consists of a DNA polymerase (pol III core), a sliding clamp (beta), and a clamp loader (gamma delta complex). The DNA primase (DnaG) is needed to form RNA primers. Normally, during replication of the lagging-strand DNA template, an RNA primer is removed either by an RNase H or by the 5 to 3 exonuclease activity of DNA pol I, and the DNA ligase joins the Okazaki fragments. In eukaryotes, three DNA polymerases (alpha, delta, and epsilon) have been identified. DNA primase forms a permanent complex with DNA polymerase alpha. PCNA and RFC function as a clamp and a clamp loader. FEN 1 and RNase H1 remove the RNA from the Okazaki fragments and DNA ligase I joins the DNA.
